One subsystem of Gut microbiome atlas model msp_1215, a genome-scale metabolic model of unclassified Porphyromonas (metagenomic species pangenome msp_1215): 55 reactions.
The model file names no subsystems; reactions are grouped by the subsystem or pathway that their identifiers have in BiGG, VMH, KEGG or MetaCyc, so a group may be only a fragment of its pathway.

1. ATP phosphohydrolase (protein-secreting), EC 3.6.1.3, 3.6.1.5, 3.6.1.8, 3.6.1.15, 3.6.3.1, 3.6.3.2, 3.6.3.3, 3.6.3.4, 3.6.3.5, 3.6.3.6, 3.6.3.7, 3.6.3.8, 3.6.3.9, 3.6.3.10, 3.6.3.11, 3.6.3.12, 3.6.3.14, 3.6.3.15, 3.6.3.16, 3.6.3.17, 3.6.3.18, 3.6.3.19, 3.6.3.20, 3.6.3.21, 3.6.3.22, 3.6.3.23, 3.6.3.24, 3.6.3.25, 3.6.3.26, 3.6.3.27, 3.6.3.28, 3.6.3.29, 3.6.3.30, 3.6.3.31, 3.6.3.32, 3.6.3.33, 3.6.3.34, 3.6.3.35, 3.6.3.36, 3.6.3.37, 3.6.3.38, 3.6.3.39, 3.6.3.40, 3.6.3.41, 3.6.3.42, 3.6.3.43, 3.6.3.44, 3.6.3.46, 3.6.3.47, 3.6.3.48, 3.6.3.49, 3.6.3.50, 3.6.3.51, 3.6.3.52, 3.6.3.53, 3.6.4.1, 3.6.4.2, 3.6.4.3, 3.6.4.4, 3.6.4.5, 3.6.4.6, 3.6.4.7, 3.6.4.8, 3.6.4.9, 3.6.4.10, 3.6.4.11, 3.6.1.-
   H2O + ATP → ADP + Phosphate + H+  (cytosol)

2. ATP pyrophosphate-lyase (cyclizing), EC 4.6.1.1
   ATP → PPi + cAMP  (cytosol)

3. Adenosine 3',5'-phosphate 5'-nucleotidohydrolase, EC 3.1.4.17
   H2O + cAMP → AMP  (cytosol)

4. ATP:AMP phosphotransferase, EC 2.7.4.3
   ATP + AMP ⇌ 2 ADP  (cytosol)

5. AMP phosphoribohydrolase, EC 3.2.2.4
   H2O + AMP ⇌ ribose-5-phosphate + Adenine  (cytosol)

6. AMP:pyrophosphate phosphoribosyltransferase, EC 2.4.2.7, 2.4.2.8
   PRPP + Adenine → PPi + AMP  (cytosol)

7. Adenosine:orthophosphate ribosyltransferase, EC 2.4.2.1
   Phosphate + H+ + Adenosine ⇌ Adenine + Ribose 1-phosphate  (cytosol)

8. Deoxyadenosine:orthophosphate ribosyltransferase, EC 2.4.2.1, 2.4.2.4
   Phosphate + H+ + Deoxyadenosine ⇌ Adenine + deoxyribose-1-phosphate  (cytosol)

9. Deoxyguanosine:orthophosphate ribosyltransferase, EC 2.4.2.1, 2.4.2.4
   Phosphate + H+ + Deoxyguanosine ⇌ Guanine + deoxyribose-1-phosphate  (cytosol)

10. GMP:pyrophosphate phosphoribosyltransferase, EC 2.4.2.7, 2.4.2.8, 2.4.2.22
   PRPP + Guanine → PPi + GMP  (cytosol)

11. ATP:(d)GMP phosphotransferase, EC 2.7.4.8
   ATP + GMP ⇌ ADP + GDP  (cytosol)

12. Guanosine 5'-monophosphate phosphohydrolase, EC 3.1.3.5, 3.1.3.5
   H2O + GMP → Phosphate + H+ + Guanosine  (cytosol)

13. guanosine:orthophosphate ribosyltransferase, EC 2.4.2.1, 2.4.2.15
   Phosphate + H+ + Guanosine ⇌ Guanine + Ribose 1-phosphate  (cytosol)

14. inosine:orthophosphate ribosyltransferase, EC 2.4.2.1, 2.4.2.15
   Phosphate + H+ + Inosine ⇌ HYXN + Ribose 1-phosphate  (cytosol)

15. IMP:pyrophosphate phosphoribosyltransferase, EC 2.4.2.8
   PRPP + HYXN → PPi + IMP  (cytosol)

16. Inosine 5'-monophosphate phosphohydrolase, EC 3.1.3.5, 3.1.3.5
   H2O + IMP → Phosphate + H+ + Inosine  (cytosol)

17. IMP 1,2-hydrolase (decyclizing), EC 3.5.4.10
   H2O + IMP ⇌ FAICAR  (cytosol)

18. IMP:NAD+ oxidoreductase, EC 1.1.1.205
   H2O + NAD + IMP ⇌ NADH + H+ + XMP  (cytosol)

19. Xanthosine-5'-phosphate:ammonia ligase (AMP-forming), EC 6.3.4.1, 6.3.5.2
   ATP + NH3 + XMP ⇌ PPi + AMP + H+ + GMP  (cytosol)

20. Xanthosine-5'-phosphate:L-glutamine amido-ligase (AMP-forming), EC 6.3.5.2
   H2O + ATP + L-Glutamine + XMP → PPi + AMP + L-Glutamate + H+ + GMP  (cytosol)

21. Xanthosine 5'-phosphate phosphohydrolase, EC 3.1.3.5, 3.1.3.5
   H2O + XMP → Phosphate + H+ + Xanthosine  (cytosol)

22. Xanthosine:orthophosphate ribosyltransferase, EC 2.4.2.1
   Phosphate + H+ + Xanthosine ⇌ XAN + Ribose 1-phosphate  (cytosol)

23. XMP:pyrophosphate phosphoribosyltransferase, EC 2.4.2.22, 2.4.2.8
   PRPP + XAN → PPi + XMP  (cytosol)

24. IMP:L-aspartate ligase (GDP-forming), EC 6.3.4.4
   GTP + L-Aspartate + IMP ⇌ Phosphate + GDP + 2 H+ + Adenylosuccinate  (cytosol)

25. N6-(1,2-Dicarboxyethyl)AMP AMP-lyase, EC 4.3.2.2
   Adenylosuccinate ⇌ AMP + Fumarate  (cytosol)

26. 1-(5'-Phosphoribosyl)-5-amino-4-(N-succinocarboxamide)-imidazole, EC 4.3.2.2
   SAICAR ⇌ Fumarate + AICAR  (cytosol)

27. 10-Formyltetrahydrofolate:5'-phosphoribosyl-5-amino-4-, EC 2.1.2.3
   10-Formyltetrahydrofolate + AICAR → Tetrahydrofolate + FAICAR  (cytosol)

28. Deoxyinosine:orthophosphate ribosyltransferase, EC 2.4.2.1, 2.4.2.4
   Phosphate + H+ + Deoxyinosine ⇌ HYXN + deoxyribose-1-phosphate  (cytosol)

29. Adenosine 5'-monophosphate phosphohydrolase, EC 3.1.3.5, 3.1.3.5
   H2O + AMP → Phosphate + H+ + Adenosine  (cytosol)

30. Guanosine 5'-triphosphate pyrophosphohydrolase, EC 3.6.1.8, 3.6.1.19
   H2O + GTP → PPi + GMP  (cytosol)

31. ATP:GTP 3'-pyrophosphotransferase, EC 2.7.6.5
   ATP + GTP → AMP + Guanosine 5'-triphosphate,3'-diphosphate  (cytosol)

32. Guanosine 3'-diphosphate 5'-triphosphate 5'-phosphohydrolase, EC 3.6.1.11, 3.6.1.40
   H2O + Guanosine 5'-triphosphate,3'-diphosphate → Phosphate + H+ + Guanosine 3',5'-bis(diphosphate)  (cytosol)

33. GTP pyrophosphate-lyase (cyclizing), EC 4.6.1.1, 4.6.1.2
   GTP → PPi + cGMP  (cytosol)

34. Inosine 5'-triphosphate pyrophosphohydrolase, EC 3.6.1.8, 3.6.1.19
   H2O + ITP → PPi + IMP  (cytosol)

35. ADPribose ribophosphohydrolase, EC 3.6.1.13
   H2O + ADPribose → AMP + ribose-5-phosphate  (cytosol)

36. 5-Phosphoribosylamine:pyrophosphate phosphoribosyltransferase, EC 2.4.2.14
   H2O + L-Glutamine + PRPP → PPi + L-Glutamate + 5-Phosphoribosylamine  (cytosol)

37. 5-Phospho-D-ribosylamine:glycine ligase (ADP-forming), EC 6.3.4.13
   ATP + Glycine + 5-Phosphoribosylamine → ADP + Phosphate + H+ + GAR  (cytosol)

38. 10-Formyltetrahydrofolate:5'-phosphoribosylglycinamide, EC 2.1.2.2
   10-Formyltetrahydrofolate + GAR → H+ + Tetrahydrofolate + N-Formyl-GAR  (cytosol)

39. 5'-Phosphoribosylformylglycinamide:L-glutamine amido-ligase, EC 6.3.5.3
   H2O + ATP + L-Glutamine + N-Formyl-GAR → ADP + Phosphate + L-Glutamate + H+ + 5'-Phosphoribosylformylglycinamidine  (cytosol)

40. 2-(Formamido)-N1-(5-phosphoribosyl)acetamidine cyclo-ligase, EC 6.3.3.1
   ATP + 5'-Phosphoribosylformylglycinamidine ⇌ ADP + Phosphate + H+ + AIR  (cytosol)

41. XTP pyrophosphohydrolase, EC 3.6.1.19
   H2O + XTP → PPi + XMP  (cytosol)

42. 2'-Deoxyinosine-5'-triphosphate pyrophosphohydrolase, EC 3.6.1.19
   H2O + dITP → PPi + dIMP  (cytosol)

43. 2',3'-Cyclic AMP 3'-nucleotidohydrolase, EC 3.1.4.16
   H2O + 2',3'-Cyclic AMP → 3'-AMP  (cytosol)

44. 3'-Adenosine monophosphate phosphohydrolase, EC 3.1.3.6
   H2O + 3'-AMP → Phosphate + H+ + Adenosine  (cytosol)

45. 1-(5'-Phosphoribosyl)-5-amino-4-imidazolecarboxamide:pyrophosphate, EC 2.4.2.7
   PRPP + 5-Amino-4-imidazolecarboxyamide → PPi + AICAR  (cytosol)

46. 1-(5-Phosphoribosyl)-5-amino-4-carboxyimidazole:L-aspartate ligase, EC 6.3.2.6
   ATP + L-Aspartate + 5'-Phosphoribosyl-4-carboxy-5-aminoimidazole → ADP + Phosphate + 2 H+ + SAICAR  (cytosol)

47. 2',3'-Cyclic GMP 3'-nucleotidohydrolase, EC 3.1.4.16
   H2O + 2',3'-Cyclic GMP → Gp  (cytosol)

48. Guanosine 3'-phosphate phosphohydrolase, EC 3.1.3.6
   H2O + Gp → Phosphate + H+ + Guanosine  (cytosol)

49. 5-carboxyamino-1-(5-phospho-D-ribosyl)imidazole carboxymutase, EC 5.4.99.18
   5'-Phosphoribosyl-4-carboxy-5-aminoimidazole → H+ + 5-phosphoribosyl-5-carboxyaminoimidazole  (cytosol)

50. Ribonucleotide reductase: GDP, EC 1.17.4.1
   GDP + trdrd → H2O + dGDP + trdox  (cytosol)

51. ATP:(d)GMP phosphotransferase, EC 2.7.4.12, 2.7.4.8
   ATP + dGMP ⇌ ADP + dGDP  (cytosol)

52. Ribonucleotide reductase: GTP, EC 1.17.4.2
   GTP + trdrd → H2O + dGTP + trdox  (cytosol)

53. 2'-Deoxyguanosine 5'-triphosphate pyrophosphohydrolase, EC 3.6.1.19
   H2O + dGTP → PPi + dGMP  (cytosol)

54. 2'-Deoxyguanosine 5'-monophosphate phosphohydrolase, EC 3.1.3.5, 3.1.3.5
   H2O + dGMP → Phosphate + H+ + Deoxyguanosine  (cytosol)

55. dGTP triphosphohydrolase, EC 3.1.5.1
   H+ + Deoxyguanosine + Triphosphate → H2O + dGTP  (cytosol)

Subsystem: Purine metabolism